N(7)-methylguanine-tRNA biosynthesis in Komagataella pastoris

Class: tRNA modification. Proteins placed by automatic annotation (unreviewed entries).

Member: tRNA (guanine(46)-N(7))-methyltransferase (EC 2.1.1.33). Genes: TRM8 (ATY40_BA7503395, A0A1B2JGE5)
  guanosine(46) in tRNA + S-adenosyl-L-methionine = N(7)-methylguanosine(46) in tRNA + S-adenosyl-L-homocysteine [RHEA:42708]
Other members. Genes: TRM82 (ATY40_BA7501521, A0A1B2J9D3)
